Organism: Homo sapiens

Components:
HACL2 (2-hydroxyacyl-CoA lyase 2, UniProt A1L0T0)
TMEM131L (Transmembrane protein 131-like, UniProt A2VDJ0)
ACSL3 (Fatty acid CoA ligase Acsl3, UniProt O95573)
PFKM (ATP-dependent 6-phosphofructokinase, muscle type, UniProt P08237)
TYK2 (Non-receptor tyrosine-protein kinase TYK2, UniProt P29597)
PCID2 (PCI domain-containing protein 2, UniProt Q5JVF3)
DHRS13 (Dehydrogenase/reductase SDR family member 13, UniProt Q6UX07)
METTL13 (eEF1A lysine and N-terminal methyltransferase, UniProt Q8N6R0)
INTS12 (Integrator complex subunit 12, UniProt Q96CB8)
GBA2 (Non-lysosomal glucosylceramidase, UniProt Q9HCG7)

hu.MAP: huMAP3_10153.1
Evidence: machine learning method evidence used in automatic assertion (ECO:0008004)

Complex: Predicted complex ACSL3-DHRS13-GBA2-HACL2 and others
Complex Portal accession: CPX-22968